# Base excision repair - Methanonatronarchaeum sp. AMET-Sl
KEGG pathway meae03410
Organism: Methanonatronarchaeum sp. AMET-Sl (Prokaryotes > Archaea > Methanobacteriota > Methanonatronarchaeum)
Genes are placed on KEGG's reference pathway by orthology. The organism may not use every step.
Class: Genetic Information Processing > Replication and repair

Base excision repair (BER) is the predominant DNA damage repair pathway for the processing of small base lesions, derived from oxidation and alkylation damages. BER is normally defined as DNA repair initiated by lesion-specific DNA glycosylases and completed by either of the two sub-pathways: short-patch BER where only one nucleotide is replaced and long-patch BER where 2-13 nucleotides are replaced. Each sub-pathway of BER relies on the formation of protein complexes that assemble at the site of the DNA lesion and facilitate repair in a coordinated fashion. This process of complex formation appears to provide an increase in specificity and efficiency to the BER pathway, thereby facilitating the maintenance of genome integrity by preventing the accumulation of highly toxic repair intermediates.

## Genes
* QEN48_03925: DNA glycosylase [K03660; EC 3.2.2.-, 4.2.99.18]
* nth (QEN48_04665): endonuclease III [K10773; EC 3.2.2.-, 4.2.99.18]
* pcn (QEN48_06265): proliferating cell nuclear antigen (pcna) [K04802]
* fen (QEN48_04760): flap endonuclease-1 [K04799; EC 3.1.-.-]
* QEN48_01030: ATP-dependent DNA ligase [K10747; EC 6.5.1.1, 6.5.1.6, 6.5.1.7]
* QEN48_06305: uracil-DNA glycosylase [K21929; EC 3.2.2.27]
* QEN48_04375: deoxyribonuclease IV [K01151; EC 3.1.21.2]
* QEN48_06005: DHH family phosphoesterase [K07462; EC 3.1.-.-]
